DNA replication in Rhodovulum euryhalinum

Class: Genetic information processing. Proteins placed by automatic annotation (unreviewed entries).

Member: ribonucleoside-diphosphate reductase (EC 1.17.4.1). Genes: EV655_1011 (A0A4R2KS64)
  a 2'-deoxyribonucleoside 5'-diphosphate + [thioredoxin]-disulfide + H2O = a ribonucleoside 5'-diphosphate + [thioredoxin]-dithiol [RHEA:23252]
